EMBL GEMs Pseudomonas indica NBRC 103045, a genome-scale metabolic model of Pseudomonas indica NBRC 103045: subsystems with one or two reactions
The model file names no subsystems; reactions are grouped by the subsystem or pathway that their identifiers have in BiGG, VMH, KEGG or MetaCyc, so a group may be only a fragment of its pathway.

Benzoate degradation
- CoA + 3-Oxoadipyl-CoA => Acetyl-CoA + Succinyl-CoA in the cytosol. 3-oxoadipyl-CoA thiolase (EC 2.3.1.174), encoded by WP_084337751.1 or WP_084339103.1.

Urea cycle and metabolism of amino groups
- 4-Aminobutanal + H2O + NADP+ => 4-Aminobutanoate + 2 H+ + NADPH in the cytosol. 4-Aminobutyraldehyde:NAD+ oxidoreductase (EC 1.2.1.3), encoded by WP_084334726.1.

Aminosugars metabolism
- N-Acetyl-D-glucosamine 6-phosphate <=> N-Acetyl-D-glucosamine 1-phosphate in the cytosol. Phosphoacetylglucosamine mutase (EC 5.4.2.3), no gene assigned.

Propanoate metabolism
- ATP + CoA + Propionate (n-C3:0) => AMP + Propanoyl-CoA + Diphosphate in the cytosol. Acetyl-CoA synthase (propionate) (EC 6.2.1.17), encoded by WP_084338405.1 or WP_084339595.1.
- CoA + NAD+ + (S)-Methylmalonate semialdehyde => CO2 + NADH + Propanoyl-CoA in the cytosol. (S)-Methylmalonate semialdehyde:NAD+ oxidoreductase (CoA-propanoylating) (EC 1.2.1.27), encoded by WP_084336436.1 or WP_084339401.1.

Thiamine metabolism
- 5-amino-1-(5-phospho-D-ribosyl)imidazole + 2 H+ => 4-Amino-5-hydroxymethyl-2-methylpyrimidine + Glycolaldehyde + Phosphate in the cytosol. 4 amino 5 hydroxymethyl 2 methylpyrimidine synthetase, no gene assigned.

IMP Biosynthesis
- 5-amino-1-(5-phospho-D-ribosyl)imidazole + CO2 <=> 5-amino-1-(5-phospho-D-ribosyl)imidazole-4-carboxylate + H+ in the cytosol. Phosphoribosylaminoimidazole carboxylase (EC 4.1.1.21), encoded by WP_084339463.1 and WP_084339498.1.

Glycerolipid metabolism
- D-Glyceraldehyde + H+ + NADPH => Glycerol + NADP+ in the cytosol. Alcohol dehydrogenase  glycerol  NADP (EC 1.1.1.72), encoded by WP_009521758.1.
- D-Glyceraldehyde + H2O + NAD+ => (R)-Glycerate + 2 H+ + NADH in the cytosol. D-Glyceraldehyde dehydrogenase (EC 1.2.1.3), encoded by WP_011920685.1 or WP_084334726.1.

Redox Metabolism
- Formaldehyde + H2O + NAD+ => Formate + 2 H+ + NADH in the cytosol. Aldehyde dehydrogenase  formaldehyde  NAD (EC 1.2.1.46), encoded by WP_011920685.1 or WP_084335316.1.

Purine metabolism
- Allantoin [extracellular space] + H+ [extracellular space] <=> Allantoin [cytosol] + H+ [cytosol]. Allantoin transport in via proton symport, encoded by WP_084334447.1.

Glycine, serine and threonine metabolism
- Betaine aldehyde + H2O + NAD+ => Glycine betaine + 2 H+ + NADH in the cytosol. Betaine-aldehyde dehydrogenase (EC 1.2.1.8), encoded by WP_084336097.1.
- L-Serine => H+ + Pyruvate + Ammonia in the cytosol. SER AL (EC 4.3.1.19), encoded by WP_084333244.1.

Alternate Carbon and Nitrogen source, Amines and Polyamines Metabolism
- Betaine aldehyde + H2O + NADP+ => Glycine betaine + 2 H+ + NADPH in the cytosol. Betaine-aldehyde dehydrogenase (EC 1.2.1.8), encoded by WP_084336097.1.
- H2O + Choline sulfate => Choline + H+ + Sulfate in the cytosol. CHOLINE-SULFATASE-RXN (EC 3.1.6.6), encoded by WP_084338928.1.

Butanoate metabolism
- NAD+ + R R 2 3 Butanediol <=> H+ + NADH + R Acetoin in the cytosol. R R  butanediol dehydrogenase (EC 1.1.1.4), encoded by WP_084339758.1.
- CO2 + H2O <=> H+ + Bicarbonate in the cytosol. HCO3 equilibration reaction (EC 4.2.1.1), encoded by WP_084335435.1 or WP_084338975.1 (can also be spontaneous).

Cellulose Metabolism
- Phosphate + Cellobiose <=> D-Glucose 1-phosphate + D-Glucose in the cytosol. Cellobiose phosphorylase (EC 2.4.1.20), encoded by WP_084337629.1.

Other Amino Acid Metabolism
- Choline + NAD+ => Betaine aldehyde + H+ + NADH in the cytosol. Choline dehydrogenase (EC 1.1.1.1), encoded by WP_058134801.1 or WP_084333024.1 or WP_084336098.1.
- D-Alanine + H2O + O2 => Hydrogen peroxide + Ammonium + Pyruvate in the cytosol. D amino acid oxidase (EC 1.4.3.3), encoded by WP_084339791.1.

Transport, ABC system
- ATP [cytosol] + H2O [cytosol] + Choline sulfate [periplasm] => ADP [cytosol] + H+ [cytosol] + Phosphate [cytosol] + Choline sulfate [cytosol]. Choline sulfate ABC transporter, encoded by WP_084338924.1 and WP_084338926.1.

Pyrimidine metabolism
- CTP + H+ + H2O => Ammonium + UTP in the cytosol. DCTP deaminase (EC 3.5.4.13), encoded by WP_084338211.1.

Secondary transporters
- 2-Dehydro-3-deoxy-D-gluconate [extracellular space] + H+ [extracellular space] <=> 2-Dehydro-3-deoxy-D-gluconate [cytosol] + H+ [cytosol]. 2-dehydro-3-deoxy-D-gluconate transport via proton symport, reversible, no gene assigned.
- H+ [extracellular space] + D-Sorbitol [extracellular space] => H+ [cytosol] + D-Sorbitol [cytosol]. D sorbitol transport in via proton symport, no gene assigned.

Riboflavin metabolism
- GTP + 3 H2O => Formate + 2 H+ + Diphosphate + 2 5 Diamino 6 hydroxy 4 5 phosphoribosylamino pyrimidine in the cytosol. GTP cyclohydrolase II, encoded by WP_084339371.1 or WP_084339377.1.
- H+ + H2O + 2 5 Diamino 6 hydroxy 4 5 phosphoribosylamino pyrimidine => 5-Amino-6-(5'-phosphoribosylamino)uracil + Ammonium in the cytosol. Diaminohydroxyphosphoribosylaminopyrimidine deaminase, encoded by WP_084339590.1.

Tetrahydrobiopterin
- H+ + NADH + 6,7-Dihydrobiopterin => NAD+ + Tetrahydrobiopterin in the cytosol. 6,7-dihydropteridine reductase (EC 1.5.1.34), encoded by WP_084337386.1.

Methane metabolism
- Formate + NAD+ => CO2 + NADH in the cytosol. Formate dehydrogenase (EC 1.2.1.2), encoded by (WP_084339539.1 and WP_084339540.1 and WP_084339541.1) or (WP_084335268.1 and WP_084335269.1 and WP_084335270.1 and WP_084335271.1).

Wood Ljungadhl Pathway
- CO2 + H+ + Ferredoxin (reduced form 4:2) => Formate + Ferredoxin (oxidized form 4:2) in the cytosol. Formate Dehydrogenase(Ferredoxin dependent), encoded by WP_084337563.1 or WP_084338263.1.

Energy Metabolism
- 2 Fe3+ [extracellular space] + Ubiquinol [cytosol] => 2 Fe2+ [extracellular space] + 2 H+ [extracellular space] + Ubiquinone [cytosol]. Quinon:iron(III) oxidoreductase, no gene assigned.

Membrane bioenergetics
- FMN + H+ + NADPH => NADP+ + Flavin mononucleotide reduced in the cytosol. FMN reductase  NADPH dependent, no gene assigned.

Photosynthesis
- H+ + NADP+ + 2 Reduced ferredoxin <=> NADPH + 2 Oxidized ferredoxin in the cytosol. Ferredoxin---NADP+ reductase (EC 1.18.1.2), no gene assigned.

Glycolysis
- FAD [cytosol] + D-Gluconate [periplasm] <=> FADH2 [cytosol] + 2-Dehydro-D-gluconate [periplasm]. GADktpp (EC 1.1.99.3), encoded by WP_084333222.1 and WP_084333224.1.

Galactose metabolism
- H2O + Tryptophanyl-beta-D-glucuronide => D-Glucuronate + H+ + L-Tryptophan in the cytosol. Beta-glucuronidase (tryptophanyl), no gene assigned.
- L-Tryptophan + UDP-D-glucuronate <=> UDP + Tryptophanyl-beta-D-glucuronide in the cytosol. Glucuronosyltransferase (tryptophanyl), no gene assigned.

Glutathione metabolism
- 2 Reduced glutathione + Hydrogen peroxide => Oxidized glutathione + 2 H2O in the cytosol. Glutathione peridoxase (EC 1.11.1.9), encoded by WP_009521756.1 or WP_084335612.1 or WP_084337830.1.

Terpenoid backbone biosynthesis
- Hydroxymethylglutaryl CoA => Acetoacetate + Acetyl-CoA in the cytosol. Hydroxymethylglutaryl-CoA lyase (EC 4.1.3.4), encoded by WP_084338401.1.

Citrate cycle (TCA cycle)
- Isocitrate + NAD+ <=> 2-Oxoglutarate + CO2 + NADH in the cytosol. Isocitrate dehydrogenase (NAD) (EC 1.1.1.41), encoded by WP_084335437.1.

Channel-type facilitator
- Potassium [cytosol] + H+ [extracellular space] => H+ [cytosol] + Potassium [extracellular space]. Potassium transport out via proton antiport, encoded by WP_084338134.1 or WP_084338136.1 or WP_084338140.1 or WP_084338142.1 or WP_084338144.1.

Starch and sucrose metabolism
- H2O + Maltose => 2 D-Glucose in the cytosol. Alpha glucosidase (EC 3.2.1.20), encoded by WP_084336562.1 or WP_084338309.1.

Polyprenyl Metabolism
- 2-C-methyl-D-erythritol 2,4-cyclodiphosphate + H+ => 1-hydroxy-2-methyl-2-(E)-butenyl 4-diphosphate + H2O in the cytosol. 2C-methyl-D-erythritol 2,4 cyclodiphosphate dehydratase, encoded by WP_084335727.1.

NAD Metabolism
- ATP + Deamino-NAD+ + L-Glutamine + H2O => AMP + L-Glutamate + H+ + NAD+ + Diphosphate in the cytosol. Nicotinate-mononucleotide adenylyltransferase (EC 6.3.5.1), encoded by WP_084338722.1 or WP_084339790.1.
- H2O + NMN => Phosphate + N Ribosylnicotinamide C11H15N2O5 in the cytosol. Nicotinamide ribonucleotide phosphohydrolase (EC 3.1.3.5), no gene assigned.

Nicotinate and nicotinamide metabolism
- H+ + Nicotinate + 5-Phospho-alpha-D-ribose 1-diphosphate => Nicotinate D-ribonucleotide + Diphosphate in the cytosol. NAPRTase (EC 2.4.2.11), encoded by WP_084337573.1.

Other
- H+ + Ammonia <=> Ammonium in the cytosol. Ammomnium proton dissociation, spontaneous (no gene).

Biomass and maintenance functions
- ATP + H2O => ADP + H+ + Phosphate in the cytosol. Nucleoside-triphosphatase (ATP) (EC 3.6.4.9), encoded by WP_084332815.1 or WP_084337198.1 or WP_084337216.1.
- ATP + H2O => ADP + H+ + Phosphate in the cytosol. ATP maintenance requirement (EC 3.6.1.15, 3.6.1.3, 3.6.1.5), spontaneous (no gene).

Nitrite metabolism
- Nitrate + Reduced thioredoxin => H2O + Nitrite + Oxidized thioredoxin in the cytosol. NTRARz, encoded by WP_084338253.1.

Photorespiration/Glyoxylate Degredation
- H+ + Oxalate => CO2 + Formate in the cytosol. Oxalate decarboxylase (EC 4.1.1.2), encoded by WP_084336502.1.

Gluconeogenesis
- H+ + Pyruvate + Lipoamide => CO2 + S-Acetyldihydrolipoamide in the cytosol. Pyruvate dehydrogenase (lipoamide) (EC 1.2.4.1), encoded by WP_084332863.1.
- CoA + S-Acetyldihydrolipoamide <=> Acetyl-CoA + Dihydrolipoamide in the cytosol. Pyruvate dehydrogenase (dihydrolipoamide) reversible (EC 2.3.1.12), encoded by WP_084332864.1 or WP_084335650.1.

Homogentisate Pathway
- O2 + L-Phenylalanine + Tetrahydrobiopterin => H2O + L-Tyrosine + 6,7-Dihydrobiopterin in the cytosol. L-Phenylalanine,tetrahydrobiopterin:oxygen oxidoreductase (4-hydroxylating) Phenylalanine, tyrosine and tryptophan biosynthesis EC:1.14.16.1, encoded by WP_084339773.1.

Respiration
- ATP + Diphosphate => ADP + Inorganic triphosphate in the cytosol. Polyphosphate kinase, encoded by WP_084333153.1 or WP_084336230.1.
- ATP + Phosphate => ADP + Diphosphate in the cytosol. Polyphosphate kinase, encoded by WP_084336230.1.

Raffinose Metabolism
- H2O + Raffinose => D-Fructose + Melibiose in the cytosol. Raffinose hydrolyzing enzyme (EC 3.2.1.26), encoded by WP_084338979.1.

Alternate Carbon source
- H2O + Raffinose => D-Fructose + Melibiose in the periplasm. Raffinose hydrolase (EC 3.2.1.26), encoded by WP_084338979.1.

Nucleotides
- ATP + H+ + Sulfate => Adenosine 5'-phosphosulfate + Diphosphate in the cytosol. Sulfate adenylyltransferase (EC 2.7.7.4), encoded by WP_084336559.1 and WP_084336561.1.

Fructose and mannose metabolism
- NAD+ + D-Sorbitol => D-Fructose + H+ + NADH in the cytosol. D sorbitol dehydrogenase  D fructose producing (EC 1.1.1.15), encoded by WP_084337592.1.

Oxidoreduction of electron transfer metabolites
- H+ + NADPH + Succinyl-CoA <=> CoA + NADP+ + Succinic semialdehyde in the cytosol. Succinyl-coA reductase (NADPH) (EC 1.2.1.76), encoded by WP_084338900.1.

SUCC transport
- ATP [cytosol] + H2O [cytosol] + Succinate [extracellular space] => ADP [cytosol] + H+ [cytosol] + Phosphate [cytosol] + Succinate [cytosol]. Succinate transport via ABC system, encoded by WP_084338375.1.

Lipopolysaccharide biosynthesis
- DTDP-L-rhamnose + NADP+ <=> DTDP-4-dehydro-6-deoxy-L-mannose + H+ + NADPH in the cytosol. DTDP-4-dehydrorhamnose reductase (EC 1.1.1.133), encoded by WP_084339573.1.

Cofactor and Prosthetic Group Metabolism
- Hydrogen peroxide + Reduced thioredoxin => 2 H2O + Oxidized thioredoxin in the cytosol. Hydrogen peroxide reductase (thioredoxin) (EC 1.11.1.16), encoded by (WP_084333138.1 and WP_084339093.1) or (WP_084335274.1 and WP_084336021.1) or (WP_084339093.1 and WP_084339587.1).

Tryptophan metabolism
- 2-Oxoglutarate + L-Tryptophan <=> L-Glutamate + Indolepyruvate in the cytosol. Tryptophan transaminase (EC 2.6.1.27), encoded by WP_084333370.1 or WP_084333969.1 or WP_084336434.1 or WP_084339201.1.

UREA CYCLE
- 2 H+ + H2O + Urea => CO2 + 2 Ammonium in the cytosol. Urease (EC 3.5.1.5), encoded by WP_084338747.1 and WP_084338749.1 and WP_084338751.1 and WP_084338791.1 and WP_084338792.1 and WP_084338795.1 and WP_084338796.1.

Nucleotides and nucleic acids
- 2 H2O + O2 + Urate => Allantoin + CO2 + Hydrogen peroxide in the cytosol. Uricase (EC 1.7.3.3), encoded by WP_084338294.1 or WP_084338298.1.